One subsystem of EMBL GEMs Celeribacter ethanolicus NH195, a genome-scale metabolic model of Celeribacter ethanolicus NH195: 20 reactions and 18 genes.
The model file names no subsystems; reactions are grouped by the subsystem or pathway that their identifiers have in BiGG, VMH, KEGG or MetaCyc, so a group may be only a fragment of its pathway.

- 4-Hydroxybenzoate + H+ + Nicotinamide adenine dinucleotide phosphate - reduced + O2 → H2O + Nicotinamide adenine dinucleotide phosphate + 3,4-Dihydroxybenzoate in the cytosol. 4 hydroxybenzoate NADPHoxygen oxidoreductase  3 hydroxylating (EC 1.14.13.33), encoded by WP_066708493.1.
- O2 + 3,4-Dihydroxybenzoate → 2 H+ + Cis,cis-Butadiene-1,2,4-tricarboxylate in the cytosol. Protocatechuate 3 4 dioxygenase (EC 1.13.11.3), encoded by WP_066708502.1 and WP_066708695.1.
- H+ + Cis,cis-Butadiene-1,2,4-tricarboxylate → 4-Carboxymuconolactone in the cytosol. MUCCY kt (EC 5.5.1.2), encoded by WP_066708499.1.
- H+ + 4-Carboxymuconolactone → CO2 + 5-Oxo-4,5-dihydrofuran-2-acetate in the cytosol. 4CMLCL kt (EC 4.1.1.44), encoded by WP_066708508.1.
- Mucolactone ⇌ 5-Oxo-4,5-dihydrofuran-2-acetate in the cytosol. Mucolactone isomerase (EC 5.3.3.4), no gene assigned.
- H2O + 5-Oxo-4,5-dihydrofuran-2-acetate → H+ + 3-Oxoadipate in the cytosol. 3-oxoadipate enol-lactone hydrolase (EC 3.1.1.24), encoded by WP_066708511.1 or WP_081423871.1.
- Succinyl-CoA + 3-Oxoadipate → 3-Oxoadipyl-CoA + Succinate in the cytosol. 3-oxoadipate CoA-transferase (EC 2.8.3.6), encoded by WP_066708519.1 and WP_066708522.1.
- H+ + Nicotinamide adenine dinucleotide - reduced + O2 + Benzoate → Nicotinamide adenine dinucleotide + Cis-1,2-Dihydroxycyclohexa-3,5-diene-1-carboxylate in the cytosol. Benzoate 1,2-dioxygenase (EC 1.14.12.10), encoded by (WP_066701714.1 and WP_066701715.1) or (WP_066701712.1 and WP_066701714.1 and WP_066701715.1).
- Nicotinamide adenine dinucleotide + Cis-1,2-Dihydroxycyclohexa-3,5-diene-1-carboxylate → CO2 + Nicotinamide adenine dinucleotide - reduced + Catechol in the cytosol. 1,2-dihydrodihydroxybenzoate dehydrogenase (EC 1.3.1.25), encoded by WP_066701716.1.
- O2 + Catechol → 2 H+ + Cis,cis-Muconate in the cytosol. Catechol 1,2-dioxygenase; (EC 1.13.11.1), encoded by WP_066704870.1.
- H+ + Cis,cis-Muconate ⇌ Mucolactone in the cytosol. Muconate cycloisomerase (EC 5.5.1.1), encoded by WP_066702368.1.
- ATP + Coenzyme A + 3,4-Dihydroxy-trans-cinnamate → AMP + Diphosphate + Caffeoyl-CoA in the cytosol. Feruloyl coenzyme A synthetase  AMP forming (EC 6.2.1.12), encoded by WP_066708481.1.
- H2O + Caffeoyl-CoA → Acetyl-CoA + 3,4-dihydroxybenzaldehyde in the cytosol. Enoyl CoA hydratasealdolase, no gene assigned.
- H2O + Nicotinamide adenine dinucleotide + 3,4-dihydroxybenzaldehyde → 2 H+ + Nicotinamide adenine dinucleotide - reduced + 3,4-Dihydroxybenzoate in the cytosol. VNDH 3, encoded by WP_066702166.1.
- Nicotinamide adenine dinucleotide + Coniferol → H+ + Nicotinamide adenine dinucleotide - reduced + Coniferyl aldehyde in the cytosol. Coniferyl alcohol dehydrogenase, no gene assigned.
- H2O + Nicotinamide adenine dinucleotide + Coniferyl aldehyde → 2 H+ + Nicotinamide adenine dinucleotide - reduced + Ferulate in the cytosol. Coniferyl aldehyde dehydrogenase (EC 1.2.1.68), encoded by WP_066706183.1.
- ATP + Coenzyme A + Ferulate → AMP + Diphosphate + Feruloyl-CoA in the cytosol. Feruloyl coenzyme A synthetase  AMP forming (EC 6.2.1.34), encoded by WP_066708481.1.
- H2O + Feruloyl-CoA → Acetyl-CoA + Vanillin in the cytosol. Enoyl coa hydratasealdolase (EC 4.1.2.41), no gene assigned.
- H2O + Nicotinamide adenine dinucleotide + Vanillin → 2 H+ + Nicotinamide adenine dinucleotide - reduced + Vanillate in the cytosol. VanillinNAD oxidoreductase (EC 1.2.1.67), encoded by WP_066702166.1.
- H+ + Nicotinamide adenine dinucleotide - reduced + O2 + Vanillate → Formaldehyde + H2O + Nicotinamide adenine dinucleotide + 3,4-Dihydroxybenzoate in the cytosol. Vanillateoxygen oxidoreductase  demethylating (EC 1.14.13.82), no gene assigned.

Subsystem: Aromatic Compounds Degradation, B Ketoadipate pathway